# Lcn2
Organism: Rattus norvegicus (translated from human by orthology)
Modification: phosphorylation
Evidence: text mining, prediction, high-throughput screens or automatic expansion of pathway diagrams; not curated as such by hand; the effect may be indirect
Protein name: Neutrophil gelatinase-associated lipocalin

Proteins and sites reported downstream:
Egfr: Tyr870 [Sparser; PMID 18957516]
Mapt: Ser513 [Sparser; PMID 27641626]; Thr516 [Sparser; PMID 27641626]; Thr542 [Sparser; PMID 16697218]; Ser546 [Sparser; PMID 27641626]; Ser715 [Sparser; PMID 27641626]
Nr3c1: Ser232 [Sparser; PMID 28289693]
Src: Tyr419 [Sparser; PMID 18957516]